EMBL GEMs Dissulfuribacter thermophilus S69: Lipopolysaccharide Biosynthesis / Recycling
Organism: Dissulfuribacter thermophilus S69
39 reactions and 21 genes.
The model file names no subsystems; reactions are grouped by the subsystem or pathway that their identifiers have in BiGG, VMH, KEGG or MetaCyc, so a group may be only a fragment of its pathway.

reaction | equation | compartment | EC | gene rule | PMID
KDOPS: 3-deoxy -D-manno-octulosonic -acid 8-phosphate synthase | D-Arabinose 5-phosphate + H2O + Phosphoenolpyruvate => 3-Deoxy-D-manno-octulosonate 8-phosphate + Phosphate | cytosol | 2.5.1.55 | WP_067619918.1 | -
KDOPP: 3-deoxy-manno-octulosonate-8-phosphatase | H2O + 3-Deoxy-D-manno-octulosonate 8-phosphate => 3-Deoxy-D-manno-2-octulosonate + Phosphate | cytosol | 3.1.3.45 | WP_067619921.1 | -
KDOCT2: 3-deoxy-manno-octulosonate cytidylyltransferase | CTP + 3-Deoxy-D-manno-2-octulosonate => CMP-3-deoxy-D-manno-octulosonate + Diphosphate | cytosol | 2.7.7.38 | WP_083186556.1 | -
MOAT: 3-deoxy-D-manno-octulosonic acid transferase | CMP-3-deoxy-D-manno-octulosonate + 2,3,2'3'-Tetrakis(beta-hydroxymyristoyl)-D-glucosaminyl-1,6-beta-D-glucosamine 1,4'-bisphosphate => CMP + H+ + KDO-lipid IV(A) | cytosol | 2.4.99.12 | WP_067618731.1 or WP_083186699.1 | -
MOAT2: 3-deoxy-D-manno-octulosonic acid transferase | CMP-3-deoxy-D-manno-octulosonate + KDO-lipid IV(A) => CMP + H+ + KDO(2)-lipid IV(A) | cytosol | 2.4.99.13 | WP_067618731.1 or WP_083186699.1 | -
MOAT2N: 3-deoxy-D-manno-octulosonic acid transferase (glucosediaminyl) | CMP-3-deoxy-D-manno-octulosonate + KDO-lipid IV(A) (glucosediaminyl) => CMP + H+ + KDO(2)-lipid IV(A) (glucosediaminyl) | cytosol | - | WP_067618731.1 | -
EDTXS1N: Endotoxin Synthesis (lauroyl transferase) (glucosediaminyl) | Dodecanoyl-ACP (n-C12:0ACP) + KDO(2)-lipid IV(A) (glucosediaminyl) => Acyl carrier protein + KDO(2)-lipid IV(A) with laurate (glucosediaminyl) | cytosol | - | - | -
UAGAAT: UDP-N-acetylglucosamine acyltransferase | (R)-3-Hydroxytetradecanoyl-[acyl-carrier protein] + UDP-N-acetyl-D-glucosamine <=> Acyl carrier protein + UDP-3-O-(3-hydroxytetradecanoyl)-N-acetylglucosamine | cytosol | 2.3.1.129 | WP_067619104.1 or (WP_067616643.1 and WP_067619104.1) | -
UAGAATN: UDP-2-N-acetylglucose-2,3-diamine acyltransferase | (R)-3-Hydroxytetradecanoyl-[acyl-carrier protein] + UDP-2-N-acetylglucose-2,3-diamine <=> Acyl carrier protein + H+ + UDP-3-N-(3-hydroxytetradecanoyl)-2-N-acetylglucosediamine | cytosol | - | WP_067619104.1 | -
UHGADAN: UDP-3-N-2-N-acetylglucosediamine deacetylase | H2O + UDP-3-N-(3-hydroxytetradecanoyl)-2-N-acetylglucosediamine => Acetate + UDP-3-N-(3-hydroxytetradecanoyl)-glucose-2,3-diamine | cytosol | - | - | -
U23GAATN: UDP-3-N-(3-hydroxymyristoyl)glucosediamine 2-N-acyltransferase | (R)-3-Hydroxytetradecanoyl-[acyl-carrier protein] + UDP-3-N-(3-hydroxytetradecanoyl)-glucose-2,3-diamine => Acyl carrier protein + H+ + UDP-2,3-bis(3-hydroxytetradecanoyl)glucosediamine | cytosol | - | WP_067619109.1 | -
LPADSSN: Lipid A disaccaride synthase (glucosediaminyl) | 2,3-Bis(3-hydroxytetradecanoyl)-beta-D-glucosediamine 1-phosphate + UDP-2,3-bis(3-hydroxytetradecanoyl)glucosediamine => H+ + UDP + Lipid A Disaccharide (glucosediaminyl) | cytosol | - | WP_067618955.1 | -
TDSKN: Tetraacyldisaccharide 4'kinase (glucosediaminyl) | ATP + Lipid A Disaccharide (glucosediaminyl) => ADP + H+ + 2,3,2'3'-Tetrakis(beta-hydroxymyristoyl)-D-glucosaminyl-1,6-beta-D-glucosediaminyl 1,4'-bisphosphate | cytosol | - | WP_067618735.1 | -
MOATN: 3-deoxy-D-manno-octulosonic acid transferase (glucosediaminyl) | CMP-3-deoxy-D-manno-octulosonate + 2,3,2'3'-Tetrakis(beta-hydroxymyristoyl)-D-glucosaminyl-1,6-beta-D-glucosediaminyl 1,4'-bisphosphate => CMP + H+ + KDO-lipid IV(A) (glucosediaminyl) | cytosol | - | WP_067618731.1 | -
USHDN: UDP-N-2,N-3-di-(3-hydroxyacyl)glucosediamine pyrophosphatase | H2O + UDP-2,3-bis(3-hydroxytetradecanoyl)glucosediamine => 2 H+ + UMP + 2,3-Bis(3-hydroxytetradecanoyl)-beta-D-glucosediamine 1-phosphate | cytosol | - | - | -
UHGADA: UDP-3-O-acetylglucosamine deacetylase | H2O + UDP-3-O-(3-hydroxytetradecanoyl)-N-acetylglucosamine => Acetate + UDP-3-O-(3-hydroxytetradecanoyl)-D-glucosamine | cytosol | 3.5.1.108 | WP_067617394.1 | -
U23GAAT: UDP-3-O-(3-hydroxymyristoyl)glucosamine acyltransferase | (R)-3-Hydroxytetradecanoyl-[acyl-carrier protein] + UDP-3-O-(3-hydroxytetradecanoyl)-D-glucosamine => Acyl carrier protein + H+ + UDP-2,3-bis(3-hydroxytetradecanoyl)glucosamine | cytosol | 2.3.1.191 | WP_067619109.1 | -
LPADSS: Lipid A disaccaride synthase | 2,3-Bis(3-hydroxytetradecanoyl)-beta-D-glucosaminyl 1-phosphate + UDP-2,3-bis(3-hydroxytetradecanoyl)glucosamine => H+ + Lipid A Disaccharide + UDP | cytosol | 2.4.1.182 | WP_067618955.1 | -
TDSK: Tetraacyldisaccharide 4'kinase | ATP + Lipid A Disaccharide => ADP + H+ + 2,3,2'3'-Tetrakis(beta-hydroxymyristoyl)-D-glucosaminyl-1,6-beta-D-glucosamine 1,4'-bisphosphate | cytosol | 2.7.1.130 | WP_067618735.1 | -
USHD: UDP-sugar hydrolase | H2O + UDP-2,3-bis(3-hydroxytetradecanoyl)glucosamine => 2 H+ + 2,3-Bis(3-hydroxytetradecanoyl)-beta-D-glucosaminyl 1-phosphate + UMP | cytosol | 3.6.1.54 | WP_067617290.1 | -
EDTXS2N: Endotoxin Synthesis (myristoyl transferase) (glucosediaminyl) | Myristoyl-ACP (n-C14:0ACP) + KDO(2)-lipid IV(A) with laurate (glucosediaminyl) => Acyl carrier protein + KDO(2)-lipid (A) (glucosediaminyl) | cytosol | - | - | -
HEPT1N: Heptosyltransferase I (LPS core synthesis) (glucosediaminyl) | ADP-L-glycero-D-manno-heptose + KDO(2)-lipid (A) (glucosediaminyl) => ADP + H+ + Heptosyl-kdo2-lipidA (glucosediaminyl) | cytosol | - | WP_067618423.1 | -
HEPT2N: Heptosyltransferase II (LPS core synthesis) (glucosediaminyl) | ADP-L-glycero-D-manno-heptose + Heptosyl-kdo2-lipidA (glucosediaminyl) => ADP + H+ + Heptosyl-heptosyl-kdo2-lipidA (glucosediaminyl) | cytosol | - | WP_067615195.1 | -
GLCTR4N: Glucosyltransferase (LPS core synthesis) (glucosediamine) (glucosyl-(1->4Hep1)-heptosyl-(1->3)-heptosyl-(1->5)-kdo2-lipidA) | UDPglucose + Heptosyl-heptosyl-kdo2-lipidA (glucosediaminyl) => H+ + UDP + Glucosyl-heptosyl-heptosyl-kdo2-lipidA (glucosediamine) | cytosol | - | - | -
HEPT5N: Heptosyltransferase (LPS core synthesis) (glucosediamine) (heptosyl-(1->3Hep2)-glucosyl-(1->4Hep1)-heptosyl-(1->3)-heptosyl-(1->5)-kdo2-lipidA) | ADP-L-glycero-D-manno-heptose + Glucosyl-heptosyl-heptosyl-kdo2-lipidA (glucosediamine) => ADP + H+ + Heptosyl-glucosyl-heptosyl-heptosyl-kdo2-lipidA (glucosediamine) | cytosol | - | WP_067615195.1 | -
GM2LIPAabcpp: Geobacter metallireucens modelified lipid A transport via ABC system (periplasm) | ATP [cytosol] + H2O [cytosol] + Heptosyl-glucosyl-heptosyl-heptosyl-kdo2-lipidA (glucosediamine) [cytosol] => ADP [cytosol] + H+ [cytosol] + Phosphate [cytosol] + Heptosyl-glucosyl-heptosyl-heptosyl-kdo2-lipidA (glucosediamine) [periplasm] | several | - | WP_067618426.1 | -
LA4NTGM2pp: 4-amino-4-deoxy-L-arabinotransferase (LPS lipid A modification, periplasmic face of membrane)) | Undecaprenyl phosphate-4-amino-4-deoxy-L-arabinose + Heptosyl-glucosyl-heptosyl-heptosyl-kdo2-lipidA (glucosediamine) => Undecaprenyl phosphate + 4-Amino-4-deoxy-L-arabinose modified core oligosaccharide lipid A (G. metallireducens, variant 2) | periplasm | - | - | -
GM2LIPAabctex: G. metallireducens core lipid A transport via ABC system (periplasm to extracellular) | ATP [cytosol] + H2O [cytosol] + 4-Amino-4-deoxy-L-arabinose modified core oligosaccharide lipid A (G. metallireducens, variant 2) [periplasm] => ADP [cytosol] + H+ [cytosol] + Phosphate [cytosol] + 4-Amino-4-deoxy-L-arabinose modified core oligosaccharide lipid A (G. metallireducens, variant 2) [extracellular space] | several | - | - | -
UDCPPtppi: Undecaprenyl phosphate transport (cytoplasm to periplasm) | Undecaprenyl phosphate [periplasm] => Undecaprenyl phosphate [cytosol] | several | - | - | -
S7PI: Sedoheptulose 7-phosphate isomerase | Sedoheptulose 7-phosphate => D-Glycero-D-manno-heptose 7-phosphate | cytosol | 5.3.1.28 | WP_067618933.1 | -
GMHEPK: D-glycero-D-manno-heptose 7-phosphate kinase | ATP + D-Glycero-D-manno-heptose 7-phosphate => ADP + D-Glycero-D-manno-heptose 1,7-bisphosphate + H+ | cytosol | - | WP_067618435.1 | -
GMHEPPA: D-glycero-D-manno-heptose 1,7-bisphosphate phosphatase | D-Glycero-D-manno-heptose 1,7-bisphosphate + H2O => D-Glycero-D-manno-heptose 1-phosphate + Phosphate | cytosol | - | WP_067618429.1 | -
GMHEPAT: D-glycero-D-manno-hepose 1-phosphate adenyltransferase | ATP + D-Glycero-D-manno-heptose 1-phosphate + H+ => ADP-D-glycero-D-manno-heptose + Diphosphate | cytosol | 2.7.7.70 | WP_067618435.1 | -
AGMHE: ADP-D-glycero-D-manno-heptose epimerase | ADP-D-glycero-D-manno-heptose => ADP-L-glycero-D-manno-heptose | cytosol | 5.1.3.20 | - | -
UACGAMDH: UDP-N-acetylglucosamine 3-dehydrogenase, NAD-dependent | NAD+ + UDP-N-acetyl-D-glucosamine <=> H+ + NADH + UDP-2-acetamido-2-deoxy-alpha-D-ribo-hexopyranos-3-ulose | cytosol | - | WP_067618958.1 | -
UACGAMOAT: UDP-2-acetamido-2-deoxy-alpha-D-ribo-hexopyranos-3-ulose 3-aminotransferase | L-Glutamate + UDP-2-acetamido-2-deoxy-alpha-D-ribo-hexopyranos-3-ulose <=> 2-Oxoglutarate + UDP-2-N-acetylglucose-2,3-diamine | cytosol | - | WP_067615457.1 | -
UDPKAAT: UDP-4''-ketopentose:UDP-4-amino-4-deoxy-L-arabinose aminotransferase | L-Glutamate + UDP-4-keto-pyranose <=> 2-Oxoglutarate + Uridine 5''-diphospho-{beta}-4-deoxy-4-amino-L-arabinose | cytosol | 2.6.1.87 | WP_067619618.1 | -
UDPGDC: UDP-glucuronate C-4'' decarboxylase | NAD+ + UDP-D-glucuronate => CO2 + NADH + UDP-4-keto-pyranose | cytosol | 1.1.1.305 | - | -
ULA4Ntppi: Transport (cytoplasm to periplasm) | Undecaprenyl phosphate-4-amino-4-deoxy-L-arabinose [cytosol] => Undecaprenyl phosphate-4-amino-4-deoxy-L-arabinose [periplasm] | several | - | - | -

Genes: WP_067618426.1, WP_067618435.1, WP_067618429.1, WP_067618423.1, WP_067615195.1, WP_083186556.1, WP_067619921.1, WP_067619918.1, WP_067618955.1, WP_067618731.1, WP_083186699.1, WP_067618933.1, WP_067618735.1, WP_067619109.1, WP_067618958.1, WP_067615457.1, WP_067619104.1, WP_067616643.1, WP_067619618.1, WP_067617394.1, WP_067617290.1